Pyruvate metabolism - Paenibacillus tritici
KEGG pathway ptri00620
Organism: Paenibacillus tritici (Prokaryotes > Bacteria > Bacilli > Paenibacillus)
Genes are placed on KEGG's reference pathway by orthology. The organism may not use every step.
Class: Metabolism > Carbohydrate metabolism

## Pyruvate oxidation, pyruvate => acetyl-CoA (module M00307, complete in this genome)
(1) Pyruvate + Thiamin diphosphate => 2-(alpha-Hydroxyethyl)thiamine diphosphate. Pyruvate + Thiamin diphosphate <=> 2-(alpha-Hydroxyethyl)thiamine diphosphate + CO2 (R00014, EC 1.2.4.1). Catalysed by pyruvate dehydrogenase E1 component subunit alpha: pdhA (KDC22_18465); pyruvate dehydrogenase E1 component subunit beta: KDC22_18460.
(2) 2-(alpha-Hydroxyethyl)thiamine diphosphate + Enzyme N6-(lipoyl)lysine <=> [Dihydrolipoyllysine-residue acetyltransferase] S-acetyldihydrolipoyllysine + Thiamin diphosphate (R03270, EC 1.2.4.1). Catalysed by pyruvate dehydrogenase E1 component subunit alpha: pdhA; pyruvate dehydrogenase E1 component subunit beta: KDC22_18460.
(3) [Dihydrolipoyllysine-residue acetyltransferase] S-acetyldihydrolipoyllysine <=> Acetyl-CoA + Enzyme N6-(dihydrolipoyl)lysine. Acetyl-CoA + Enzyme N6-(dihydrolipoyl)lysine <=> CoA + [Dihydrolipoyllysine-residue acetyltransferase] S-acetyldihydrolipoyllysine (R02569, EC 2.3.1.12). Catalysed by pyruvate dehydrogenase E2 component (dihydrolipoyllysine-residue acetyltransferase): KDC22_18455.
- Alternative to steps 1-3: Pyruvate => Acetyl-CoA. Pyruvate + CoA + NAD+ <=> Acetyl-CoA + CO2 + NADH + H+ (R00209, EC 1.2.1.104). Catalysed by pyruvate dehydrogenase E1 component subunit alpha: pdhA; pyruvate dehydrogenase E1 component subunit beta: KDC22_18460; dihydrolipoyl dehydrogenase: lpdA (KDC22_18450), lpdA (KDC22_21540), lpdA (KDC22_24205); pyruvate dehydrogenase E2 component (dihydrolipoyllysine-residue acetyltransferase): KDC22_18455. Alternatively: 2 Reduced ferredoxin + Acetyl-CoA + CO2 + 2 H+ <=> 2 Oxidized ferredoxin + Pyruvate + CoA (R01196, EC 1.2.7.1). Catalysed by pyruvate ferredoxin oxidoreductase alpha subunit: KDC22_18855; pyruvate ferredoxin oxidoreductase gamma subunit: KDC22_18860.
(4) Enzyme N6-(dihydrolipoyl)lysine <=> Enzyme N6-(lipoyl)lysine. Enzyme N6-(dihydrolipoyl)lysine + NAD+ <=> Enzyme N6-(lipoyl)lysine + NADH + H+ (R07618, EC 1.8.1.4). Catalysed by dihydrolipoyl dehydrogenase: lpdA.

## Phosphate acetyltransferase-acetate kinase pathway, acetyl-CoA => acetate (module M00579, complete in this genome)
(1) Acetyl-CoA <=> Acetyl phosphate. Acetyl-CoA + Orthophosphate <=> CoA + Acetyl phosphate (R00230, EC 2.3.1.8). Catalysed by putative phosphotransacetylase: KDC22_19130.
(2) Acetyl phosphate <=> Acetate. ATP + Acetate <=> ADP + Acetyl phosphate (R00315, EC 2.7.2.1). Catalysed by acetate kinase: KDC22_20665.

## CAM (Crassulacean acid metabolism), dark (module M00168, complete in this genome)
(1) Phosphoenolpyruvate + CO2 => Oxaloacetate. Orthophosphate + Oxaloacetate <=> H2O + Phosphoenolpyruvate + CO2 (R00345, EC 4.1.1.31). Catalysed by phosphoenolpyruvate carboxylase: ppc (KDC22_29330).
(2) Oxaloacetate <=> (S)-Malate. (S)-Malate + NAD+ <=> Oxaloacetate + NADH + H+ (R00342, EC 1.1.1.37). Catalysed by malate dehydrogenase: mdh (KDC22_10025).

## Further reactions
- Phosphoenolpyruvate => Pyruvate. ATP + Pyruvate <=> ADP + Phosphoenolpyruvate (R00200, EC 2.7.1.40). Catalysed by pyruvate kinase: pyk (KDC22_09980).
- Acetyl-CoA + Formate <=> Pyruvate. Acetyl-CoA + Formate <=> CoA + Pyruvate (R00212, EC 2.3.1.54). Catalysed by formate C-acetyltransferase: pflB (KDC22_21885).
- Acetate <=> Acetyl adenylate. ATP + Acetate <=> Diphosphate + Acetyl adenylate (R00316, EC 6.2.1.1). Catalysed by acetyl-CoA synthetase: KDC22_04125, acsA (KDC22_13480).
- Acetyl adenylate <=> Acetyl-CoA. Acetyl adenylate + CoA <=> AMP + Acetyl-CoA (R00236, EC 6.2.1.1). Catalysed by acetyl-CoA synthetase: KDC22_04125, acsA.
- Acetyl-CoA => Acetoacetyl-CoA. 2 Acetyl-CoA <=> CoA + Acetoacetyl-CoA (R00238, EC 2.3.1.9). Catalysed by acetyl-CoA C-acetyltransferase: KDC22_16700.
- Acetyl-CoA => (R)-2-Hydroxybutane-1,2,4-tricarboxylate. Acetyl-CoA + H2O + 2-Oxoglutarate <=> (R)-2-Hydroxybutane-1,2,4-tricarboxylate + CoA (R00271, EC 2.3.3.14). Catalysed by homocitrate synthase NifV: KDC22_27035.
- (S)-Malate <=> Pyruvate. (S)-Malate + NAD+ <=> Pyruvate + CO2 + NADH + H+ (R00214, EC 1.1.1.38). Catalysed by malate dehydrogenase (oxaloacetate-decarboxylating): KDC22_12910, KDC22_22825, KDC22_26545.
- Acetyl-CoA => Malonyl-CoA. ATP + Acetyl-CoA + HCO3- <=> ADP + Orthophosphate + Malonyl-CoA (R00742, EC 6.4.1.2). Catalysed by acetyl-CoA carboxylase, biotin carboxylase subunit: accC (KDC22_21705); acetyl-CoA carboxylase carboxyl transferase subunit alpha: KDC22_09975; acetyl-CoA carboxylase carboxyl transferase subunit beta: KDC22_09970; acetyl-CoA carboxylase biotin carboxyl carrier protein: accB (KDC22_21710).
- Acetyl-CoA <=> Acetate. Acetyl-CoA + Propanoate <=> Acetate + Propanoyl-CoA (R00928, EC 2.8.3.1). Catalysed by propionate CoA-transferase: KDC22_23260.
- Acetyl-CoA => alpha-Isopropylmalate. alpha-Isopropylmalate + CoA <=> Acetyl-CoA + 3-Methyl-2-oxobutanoic acid + H2O (R01213, EC 2.3.3.13). Catalysed by 2-isopropylmalate synthase: KDC22_05230, KDC22_06570, cimA (KDC22_11245).
- Phosphoenolpyruvate => Pyruvate. Nucleoside triphosphate + Pyruvate <=> NDP + Phosphoenolpyruvate (R02320, EC 2.7.1.40). Catalysed by pyruvate kinase: pyk.
- (S)-Malate <=> Fumarate. (S)-Malate <=> Fumarate + H2O (R01082, EC 4.2.1.2). Catalysed by fumarate hydratase, class I: KDC22_10070.
- (S)-Malate <=> Oxaloacetate. (S)-Malate + FAD <=> Oxaloacetate + FADH2 (R01257, EC 1.1.5.4). Catalysed by malate dehydrogenase (quinone): KDC22_32525.
- (S)-Lactate <=> Pyruvate. (S)-Lactate + NAD+ <=> Pyruvate + NADH + H+ (R00703, EC 1.1.1.27). Catalysed by L-lactate dehydrogenase: KDC22_02210, KDC22_18105.
- Acetaldehyde <=> Acetyl-CoA. Acetaldehyde + CoA + NAD+ <=> Acetyl-CoA + NADH + H+ (R00228, EC 1.2.1.10). Catalysed by acetaldehyde dehydrogenase / alcohol dehydrogenase: adhE (KDC22_21890).
- Acetaldehyde <=> Acetate. Acetaldehyde + NAD+ + H2O <=> Acetate + NADH + H+ (R00710, EC 1.2.1.3). Catalysed by aldehyde dehydrogenase (NAD+): KDC22_31495.
- Ethanol <=> Acetaldehyde. Ethanol + NAD+ <=> Acetaldehyde + NADH + H+ (R00754, EC 1.1.1.1). Catalysed by alcohol dehydrogenase: KDC22_24365, KDC22_24495; S-(hydroxymethyl)glutathione dehydrogenase / alcohol dehydrogenase: KDC22_17975, KDC22_32715; acetaldehyde dehydrogenase / alcohol dehydrogenase: adhE.
- (R)-S-Lactoylglutathione => (R)-Lactate. (R)-S-Lactoylglutathione + H2O <=> Glutathione + (R)-Lactate (R01736, EC 3.1.2.6). Catalysed by hydroxyacylglutathione hydrolase: KDC22_28575.
- Methylglyoxal => Pyruvate. Methylglyoxal + NAD+ + H2O <=> Pyruvate + NADH + H+ (R00203, EC 1.2.1.22). Catalysed by lactaldehyde dehydrogenase / glycolaldehyde dehydrogenase: aldA (KDC22_16275).
- Methylglyoxal <=> (S)-Lactaldehyde. (S)-Lactaldehyde + NADP+ <=> Methylglyoxal + NADPH + H+ (R02260, EC 1.1.1.283). Catalysed by methylglyoxal/glyoxal reductase: KDC22_15870, KDC22_26955, KDC22_31750.
- (S)-Lactaldehyde => (S)-Lactate. (S)-Lactaldehyde + NAD+ + H2O <=> (S)-Lactate + NADH + H+ (R01446, EC 1.2.1.22). Catalysed by lactaldehyde dehydrogenase / glycolaldehyde dehydrogenase: aldA.
- (R)-S-Lactoylglutathione <=> Methylglyoxal. (R)-S-Lactoylglutathione <=> Glutathione + Methylglyoxal (R02530, EC 4.4.1.5). Catalysed by lactoylglutathione lyase: KDC22_10280.

## Compounds on the reference map, across all species
Pyruvate; Acetyl-CoA; Acetate; Oxaloacetate; Succinate; Formate; Thiamin diphosphate; Phosphoenolpyruvate; Malonyl-CoA; Acetaldehyde; Fumarate; (S)-Malate; (S)-Lactate; Acetyl phosphate; (R)-Lactate; Acetoacetyl-CoA; (S)-Lactaldehyde; Ethanol; Methylglyoxal; (R)-Lactaldehyde; (R)-2-Hydroxybutane-1,2,4-tricarboxylate; (R)-2-Ethylmalate; alpha-Isopropylmalate; Acetylenedicarboxylate; (R)-S-Lactoylglutathione; 2-Hydroxyethylenedicarboxylate; 2-(alpha-Hydroxyethyl)thiamine diphosphate; Acetyl adenylate; 2-Propylmalate; Enzyme N6-(lipoyl)lysine; Enzyme N6-(dihydrolipoyl)lysine; [Dihydrolipoyllysine-residue acetyltransferase] S-acetyldihydrolipoyllysine

## Modules complete in this genome
- Phosphate acetyltransferase-acetate kinase pathway, acetyl-CoA => acetate (M00579)
- CAM (Crassulacean acid metabolism), dark (M00168)
- Pyruvate oxidation, pyruvate => acetyl-CoA (M00307)

## Related pathways
- Glycolysis / Gluconeogenesis; Citrate cycle (TCA cycle); Fatty acid biosynthesis; Alanine, aspartate and glutamate metabolism; Glycine, serine and threonine metabolism; Valine, leucine and isoleucine biosynthesis; Lysine biosynthesis; Glyoxylate and dicarboxylate metabolism; Propanoate metabolism; Butanoate metabolism; Nicotinate and nicotinamide metabolism
